Organism: Aurantimonas aggregata. Proteins placed by automatic annotation (unreviewed entries).

Sub-pathway: glutaryl-CoA from L-lysine
Step 6 of 6: dihydrolipoyllysine-residue succinyltransferase (EC 2.3.1.61). Genes: odhB (GTW51_16680, A0A6L9MLC0)
  N(6)-[(R)-dihydrolipoyl]-L-lysyl-[protein] + succinyl-CoA = N(6)-[(R)-S(8)-succinyldihydrolipoyl]-L-lysyl-[protein] + CoA [RHEA:15213]

Pathway: L-lysine degradation via saccharopine pathway (amino-acid degradation) in Aurantimonas aggregata.
